# DNA damage response > DNA-protein crosslink (DPC) repair > protein component peptidase (WSS1a)

Organism: Quercus lobata
Source: MapMan bin assignment (PLAZA 5.0)

Genes assigned to this bin (3):
- LOC115954877 (zinc ion binding protein)
- QL05p083582
- QL05p083734

Identifier: 14.10.2
Parent bin: DNA damage response > DNA-protein crosslink (DPC) repair
